MapMan bin: Carbohydrate metabolism > gluconeogenesis > pyruvate orthophosphate dikinase activity > regulatory pyruvate orthophosphate dikinase kinase
Species: Oryza sativa ssp. japonica
Database: MapMan bin assignment (PLAZA 5.0)
Identifier: 3.10.2.2
Parent bin: Carbohydrate metabolism > gluconeogenesis > pyruvate orthophosphate dikinase activity

Genes assigned to this bin (1):
- LOC4343450 (probable pyruvate, phosphate dikinase regulatory protein, chloroplastic)
